Protein glycosylation in Trichlorobacter lovleyi SZ

Class: Protein modification. Proteins placed by automatic annotation (unreviewed entries).

Other members. Genes: Glov_2093 (B3E3J0)
